Organism: Mus musculus
Source: Rat Genome Database disease ontology annotations
Evidence codes: ISO sequence orthology

Genes annotated directly (2):
- Idh1 (isocitrate dehydrogenase 1 (NADP+), soluble): ISO from ClinVar PMID:25741868
- Scn9a (sodium channel, voltage-gated, type IX, alpha): ISO from OMIM; ISO from CTD PMID:17145499; ISO from ClinVar PMID:19763161

Disease: paroxysmal extreme pain disorder
An autonomic nervous system disease characterized by onset in the neonatal period or infancy of paroxysms of rectal, ocular, or submandibular pain with flushing that has material basis in heterozygous mutation in the SCN9A gene on chromosome 2q24.3.
Identifier: DOID:0111537
Synonyms: familial rectal pain; PEPD; PEXPD; submandibular, ocular, and rectal pain with flushing
Parent terms: is a autosomal dominant disease; is a autonomic nervous system disease; is a Pain
